Organism: Daphoenositta chrysoptera. Proteins placed by automatic annotation (unreviewed entries).

Other members. Genes: Cyp17a1 (DAPCHR_R08432, A0A7K6FW45)

Pathway: steroid biosynthesis (lipid metabolism) in Daphoenositta chrysoptera.
